A KEGG organism pathway
Organism: Moorena producens (Prokaryotes > Bacteria > Cyanobacteriota > Moorena)
Derived from the reference map by orthology, which does not show that the pathway is active here.

Reactions
Succinate + Quinone => Fumarate + Hydroquinone. Quinone + Succinate <=> Hydroquinone + Fumarate (R02164, EC 1.3.5.1). Catalysed by succinate dehydrogenase flavoprotein subunit: BJP34_34905; succinate dehydrogenase iron-sulfur subunit: BJP34_07090; succinate dehydrogenase cytochrome b subunit: BJP34_31815.
Ubiquinone + NADH + H+ => Ubiquinol + NAD+. Ubiquinone + NADH + H+ + 4 H+ <=> Ubiquinol + NAD+ + 4 H+ (R11945, EC 7.1.1.2). Catalysed by NAD(P)H-quinone oxidoreductase subunit 1: BJP34_06880; NAD(P)H-quinone oxidoreductase subunit 2: BJP34_03155; NAD(P)H-quinone oxidoreductase subunit 3: BJP34_07055; NAD(P)H-quinone oxidoreductase subunit 4: BJP34_25515, BJP34_29515, BJP34_11315; NAD(P)H-quinone oxidoreductase subunit 4L: BJP34_06895; NAD(P)H-quinone oxidoreductase subunit 5: BJP34_25510, BJP34_29510; NAD(P)H-quinone oxidoreductase subunit 6: BJP34_06890; NAD(P)H-quinone oxidoreductase subunit H: BJP34_02370; NAD(P)H-quinone oxidoreductase subunit I: BJP34_06885; NAD(P)H-quinone oxidoreductase subunit J: BJP34_07045; NAD(P)H-quinone oxidoreductase subunit K: BJP34_07050; NAD(P)H-quinone oxidoreductase subunit M: BJP34_04950; NAD(P)H-quinone oxidoreductase subunit N: BJP34_20160.

Other genes on the map
BJP34_26690: FAD-dependent oxidoreductase [K03885; EC 1.6.5.9]
BJP34_19300: FAD-dependent oxidoreductase [K03885; EC 1.6.5.9]
BJP34_16300: hypothetical protein [K03885; EC 1.6.5.9]
BJP34_32755: protoheme IX farnesyltransferase [K02257; EC 2.5.1.141]
BJP34_27885: heme-copper oxidase subunit III [K02276; EC 7.1.1.9]
BJP34_32775: heme-copper oxidase subunit III [K02276; EC 7.1.1.9]
BJP34_27880: cytochrome c oxidase subunit I [K02274; EC 7.1.1.9]
BJP34_32770: cytochrome c oxidase subunit I [K02274; EC 7.1.1.9]
BJP34_27875: cytochrome C oxidase subunit II [K02275; EC 7.1.1.9]
BJP34_32765: cytochrome C oxidase subunit II [K02275; EC 7.1.1.9]
BJP34_32760: heme A synthase [K02259; EC 1.17.99.9]
BJP34_09460: F0F1 ATP synthase subunit alpha [K02111; EC 7.1.2.2, 7.2.2.1]
BJP34_08115: F0F1 ATP synthase subunit beta [K02112; EC 7.1.2.2, 7.2.2.1]
BJP34_09465: F0F1 ATP synthase subunit gamma [K02115]
BJP34_09455: F0F1 ATP synthase subunit delta [K02113]
BJP34_08120: F0F1 ATP synthase subunit epsilon [K02114]
BJP34_09435: F0F1 ATP synthase subunit A [K02108]
BJP34_09445: F0F1 ATP synthase subunit B' [K02109]
BJP34_09450: ATP synthase F0 subunit B [K02109]
BJP34_09440: ATP synthase F0 subunit C [K02110]
BJP34_11420: inorganic pyrophosphatase [K01507; EC 3.6.1.1]
BJP34_26745: RNA degradosome polyphosphate kinase [K00937; EC 2.7.4.1]
BJP34_21180: polyphosphate kinase 2 [K22468; EC 2.7.4.34]

Name of this pathway: Oxidative phosphorylation - Moorena producens
KEGG pathway mpro00190
Class: Metabolism > Energy metabolism

Modules complete in this genome
NAD(P)H:quinone oxidoreductase, chloroplasts and cyanobacteria (M00145)
Cytochrome c oxidase, prokaryotes (M00155)
F-type ATPase, prokaryotes and chloroplasts (M00157)
